Polypeptide chain elongation in Toxoplasma gondii VEG

Class: Protein biosynthesis. Proteins placed by automatic annotation (unreviewed entries).

Other members. Genes: TGVEG_260170 (V4YV42), TGVEG_223970 (V4YW42)
